Pathway: Tyrosine metabolism - Methanonatronarchaeum sp. AMET-Sl
KEGG pathway meae00350
Organism: Methanonatronarchaeum sp. AMET-Sl (Prokaryotes > Archaea > Methanobacteriota > Methanonatronarchaeum)
Derived from the reference map by orthology, which does not show that the pathway is active here.
Class: Metabolism > Amino acid metabolism

[Reactions]
L-Tyrosine <=> 3-(4-Hydroxyphenyl)pyruvate. L-Tyrosine + 2-Oxoglutarate <=> 3-(4-Hydroxyphenyl)pyruvate + L-Glutamate (R00734, EC 2.6.1.1, 2.6.1.9). Catalysed by aspartate aminotransferase: QEN48_05735, QEN48_07575; histidinol-phosphate aminotransferase: hisC (QEN48_03230), QEN48_04025.
